Organism: Xenorhabdus miraniensis. Proteins placed by automatic annotation (unreviewed entries).

Member: D-alanine--D-alanine ligase (EC 6.3.2.4). Genes: ddl (Xmir_01166, A0A2D0JTL3)
  2 D-alanine + ATP = D-alanyl-D-alanine + ADP + phosphate + H(+) [RHEA:11224]
Member: UDP-N-acetylmuramate dehydrogenase (EC 1.3.1.98). Genes: murB_1 (Xmir_03489, A0A2D0JLT2)
  UDP-N-acetyl-alpha-D-muramate + NADP(+) = UDP-N-acetyl-3-O-(1-carboxyvinyl)-alpha-D-glucosamine + NADPH + H(+) [RHEA:12248]
Member: glutamate racemase (EC 5.1.1.3). Genes: murI (Xmir_03484, A0A2D0JM93)
  L-glutamate = D-glutamate [RHEA:12813]
Member: UDP-N-acetylmuramoyl-L-alanine--D-glutamate ligase (EC 6.3.2.9). Genes: murD (Xmir_01162, A0A2D0JTN3)
  UDP-N-acetyl-alpha-D-muramoyl-L-alanine + D-glutamate + ATP = UDP-N-acetyl-alpha-D-muramoyl-L-alanyl-D-glutamate + ADP + phosphate + H(+) [RHEA:16429]
Member: UDP-N-acetylglucosamine 1-carboxyvinyltransferase (EC 2.5.1.7). Genes: murA (Xmir_03696, A0A2D0JL19)
  phosphoenolpyruvate + UDP-N-acetyl-alpha-D-glucosamine = UDP-N-acetyl-3-O-(1-carboxyvinyl)-alpha-D-glucosamine + phosphate [RHEA:18681]
Member: UDP-N-acetylmuramate--L-alanine ligase (EC 6.3.2.8). Genes: murC (Xmir_01165, A0A2D0JU21)
  UDP-N-acetyl-alpha-D-muramate + L-alanine + ATP = UDP-N-acetyl-alpha-D-muramoyl-L-alanine + ADP + phosphate + H(+) [RHEA:23372]
Member: UDP-N-acetylmuramoyl-L-alanyl-D-glutamate--2,6-diaminopimelate ligase (EC 6.3.2.13). Genes: murE (Xmir_01159, A0A2D0JTP5)
  UDP-N-acetyl-alpha-D-muramoyl-L-alanyl-D-glutamate + meso-2,6-diaminopimelate + ATP = UDP-N-acetyl-alpha-D-muramoyl-L-alanyl-gamma-D-glutamyl-meso-2,6-diaminopimelate + ADP + phosphate + H(+) [RHEA:23676]
Member: peptidoglycan glycosyltransferase (EC 2.4.99.28). Genes: mtgA (Xmir_03680, A0A2D0JL04), mrdB (Xmir_02610, A0A2D0JNX1), Xmir_01462 (A0A2D0JS05), Xmir_01102 (A0A2D0JTJ0), ftsW (Xmir_01163, A0A2D0JTT1), Xmir_00429 (A0A2D0JV45)
  [GlcNAc-(1->4)-Mur2Ac(oyl-L-Ala-gamma-D-Glu-L-Lys-D-Ala-D-Ala)](n)-di-trans,octa-cis-undecaprenyl diphosphate + beta-D-GlcNAc-(1->4)-Mur2Ac(oyl-L-Ala-gamma-D-Glu-L-Lys-D-Ala-D-Ala)-di-trans,octa-cis-undecaprenyl diphosphate = [GlcNAc-(1->4)-Mur2Ac(oyl-L-Ala-gamma-D-Glu-L-Lys-D-Ala-D-Ala)](n+1)-di-trans,octa-cis-undecaprenyl diphosphate + di-trans,octa-cis-undecaprenyl diphosphate + H(+) [RHEA:23708]
Member: UDP-N-acetylmuramoyl-tripeptide--D-alanyl-D-alanine ligase (EC 6.3.2.10). Genes: murF (Xmir_01160, A0A2D0JTS3)
  D-alanyl-D-alanine + UDP-N-acetyl-alpha-D-muramoyl-L-alanyl-gamma-D-glutamyl-meso-2,6-diaminopimelate + ATP = UDP-N-acetyl-alpha-D-muramoyl-L-alanyl-gamma-D-glutamyl-meso-2,6-diaminopimeloyl-D-alanyl-D-alanine + ADP + phosphate + H(+) [RHEA:28374]
Member: phospho-N-acetylmuramoyl-pentapeptide-transferase (EC 2.7.8.13). Genes: mraY (Xmir_01161, A0A2D0JTT8)
  UDP-N-acetyl-alpha-D-muramoyl-L-alanyl-gamma-D-glutamyl-meso-2,6-diaminopimeloyl-D-alanyl-D-alanine + di-trans,octa-cis-undecaprenyl phosphate = di-trans,octa-cis-undecaprenyl diphospho-N-acetyl-alpha-D-muramoyl-L-alanyl-D-glutamyl-meso-2,6-diaminopimeloyl-D-alanyl-D-alanine + UMP [RHEA:28386]
Member: undecaprenyldiphospho-muramoylpentapeptide beta-N-acetylglucosaminyltransferase (EC 2.4.1.227). Genes: murG (Xmir_01164, A0A2D0JTP6)
  di-trans,octa-cis-undecaprenyl diphospho-N-acetyl-alpha-D-muramoyl-L-alanyl-D-glutamyl-meso-2,6-diaminopimeloyl-D-alanyl-D-alanine + UDP-N-acetyl-alpha-D-glucosamine = di-trans,octa-cis-undecaprenyl diphospho-[N-acetyl-alpha-D-glucosaminyl-(1->4)]-N-acetyl-alpha-D-muramoyl-L-alanyl-D-glutamyl-meso-2,6-diaminopimeloyl-D-alanyl-D-alanine + UDP + H(+) [RHEA:31227]
Other members. Genes: Xmir_03312 (A0A2D0JMC3), Xmir_02612 (A0A2D0JNV7), mrdA (Xmir_02609, A0A2D0JNX2), Xmir_02702 (A0A2D0JP34), Xmir_02221 (A0A2D0JQ01), Xmir_02275 (A0A2D0JQ89), murJ (Xmir_01344, A0A2D0JT89), ftsI (Xmir_01158, A0A2D0JTQ2)

Pathway: peptidoglycan biosynthesis (cell wall biogenesis) in Xenorhabdus miraniensis.
